1-deoxy-D-xylulose 5-phosphate biosynthesis in Pandoraea horticolens

Class: Metabolic intermediate biosynthesis. Proteins placed by automatic annotation (unreviewed entries).

Sub-pathway: 1-deoxy-D-xylulose 5-phosphate from D-glyceraldehyde 3-phosphate and pyruvate
Step 1 of 1: 1-deoxy-D-xylulose-5-phosphate synthase (EC 2.2.1.7). Genes: dxs (PHO31112_02665, A0A5E4VHV2), dxs (PHO31112_04285, A0A5E4Y5B0)
  D-glyceraldehyde 3-phosphate + pyruvate + H(+) = 1-deoxy-D-xylulose 5-phosphate + CO2 [RHEA:12605]
